Cell cycle organisation > mitosis and meiosis > meiotic recombination > meiotic double strand break initiation > accessory protein (PRD1/MEI1)
Zostera marina, MapMan bin assignment (PLAZA 5.0)

Identifier: 13.3.5.2.2
Parent bin: Cell cycle organisation > mitosis and meiosis > meiotic recombination > meiotic double strand break initiation

Genes assigned to this bin (1):
- Zosma04g01315
